One subsystem of EMBL GEMs Flaviramulus ichthyoenteri Th78, a genome-scale metabolic model of Flaviramulus ichthyoenteri Th78: 3 reactions and 2 genes.
The model file names no subsystems; reactions are grouped by the subsystem or pathway that their identifiers have in BiGG, VMH, KEGG or MetaCyc, so a group may be only a fragment of its pathway.

reaction | equation | compartment | EC | gene rule | PMID
Sulfite reductase (menaquinol) periplasmic | 3 Menaquinol 8 [cytosol] + 2 H+ [periplasm] + Sulfite [periplasm] -> 3 Menaquinone 8 [cytosol] + 3 H2O [periplasm] + Hydrogen sulfide [periplasm] | several | - | - | -
Thiosulfate Reductase | 2 Reduced glutathione + Thiosulfate <-> Oxidized glutathione + Hydrogen sulfide + Sulfite | cytosol | 2.8.1.3 | - | -
Sulfite reductase (NADPH2) | 5 H+ + 3 NADPH + Sulfite -> 3 H2O + Hydrogen sulfide + 3 NADP+ | cytosol | 1.8.1.2 | WP_034043199.1 and WP_034044755.1 | -

Subsystem: Sulfur metabolism